3-phenylpropanoate degradation in Paraburkholderia monticola

Class: Aromatic compound metabolism. Proteins placed by automatic annotation (unreviewed entries).

Member: 3-carboxyethylcatechol 2,3-dioxygenase (EC 1.13.11.16). Genes: mhpB (CI15_22345, A0A149PIY2)
  3-(2,3-dihydroxyphenyl)propanoate + O2 = (2Z,4E)-2-hydroxy-6-oxonona-2,4-dienedioate + H(+) [RHEA:23840]
  (2E)-3-(2,3-dihydroxyphenyl)prop-2-enoate + O2 = (2Z,4E,7E)-2-hydroxy-6-oxonona-2,4,7-trienedioate + H(+) [RHEA:25054]
Member: 3-(3-hydroxy-phenyl)propanoic acid hydroxylase (EC 1.14.13.127). Genes: mhpA (CI15_22340, A0A149PJ26)
  3-(3-hydroxyphenyl)propanoate + NADH + O2 + H(+) = 3-(2,3-dihydroxyphenyl)propanoate + NAD(+) + H2O [RHEA:24785]
  (2E)-3-(3-hydroxyphenyl)prop-2-enoate + NADH + O2 + H(+) = (2E)-3-(2,3-dihydroxyphenyl)prop-2-enoate + NAD(+) + H2O [RHEA:27846]
Member: 2-hydroxy-6-oxonona-2,4-dienedioate hydrolase (EC 3.7.1.14). Genes: mhpC (CI15_22370, A0A149PJ50)
  (2Z,4E,7E)-2-hydroxy-6-oxonona-2,4,7-trienedioate + H2O = (2Z)-2-hydroxypenta-2,4-dienoate + fumarate + H(+) [RHEA:34191]
  (2Z,4E)-2-hydroxy-6-oxonona-2,4-dienedioate + H2O = (2Z)-2-hydroxypenta-2,4-dienoate + succinate + H(+) [RHEA:34187]
